L-serine biosynthesis in Rhizobium mesoamericanum STM3625

Class: Amino-acid biosynthesis. Proteins placed by automatic annotation (unreviewed entries).

Sub-pathway: L-serine from 3-phospho-D-glycerate
Step 1 of 3: phosphoglycerate dehydrogenase (EC 1.1.1.95). Genes: serA (BN77_0073, K0PIE7)
  (2R)-3-phosphoglycerate + NAD(+) = 3-phosphooxypyruvate + NADH + H(+) [RHEA:12641]
Step 2 of 3: phosphoserine transaminase (EC 2.6.1.52). Genes: serC (BN77_0074, K0PY07)
  O-phospho-L-serine + 2-oxoglutarate = 3-phosphooxypyruvate + L-glutamate [RHEA:14329]
Step 3 of 3: phosphoserine phosphatase (EC 3.1.3.3). Genes: serB (BN77_4089, K0PZ13)
  O-phospho-D-serine + H2O = D-serine + phosphate [RHEA:24873]
  O-phospho-L-serine + H2O = L-serine + phosphate [RHEA:21208]
